Trehalose degradation in Rouxiella aceris

Class: Glycan degradation. Proteins placed by automatic annotation (unreviewed entries).

Sub-pathway: D-glucose from alpha,alpha-trehalose
Step 1 of 1: alpha,alpha-trehalase (EC 3.2.1.28). Genes: treF (GW590_01740, A0A848MD65)
  alpha,alpha-trehalose + H2O = alpha-D-glucose + beta-D-glucose [RHEA:32675]
